DNA replication in Imtechella halotolerans K1

Class: Genetic information processing. Proteins placed by automatic annotation (unreviewed entries).

Member: ribonucleoside-diphosphate reductase (EC 1.17.4.1). Genes: W5A_00055 (I0WJ02)
  a 2'-deoxyribonucleoside 5'-diphosphate + [thioredoxin]-disulfide + H2O = a ribonucleoside 5'-diphosphate + [thioredoxin]-dithiol [RHEA:23252]
Other members. Genes: W5A_00050 (I0WJ01)
